Oxidative Phosphorylation in Arcobacter lanthieri AF1440
Subsystem of EMBL GEMs Arcobacter lanthieri AF1440, a genome-scale metabolic model of Arcobacter lanthieri AF1440. It holds 11 reactions and 12 genes.
The model file names no subsystems; reactions are grouped by the subsystem or pathway that their identifiers have in BiGG, VMH, KEGG or MetaCyc, so a group may be only a fragment of its pathway.

reaction | equation | compartment | EC | gene rule | PMID
FDH2: Formate dehydrogenase (quinone-8: 2 protons) | Formate [cytosol] + 3 H+ [cytosol] + Ubiquinone-8 [cytosol] => CO2 [cytosol] + Ubiquinol-8 [cytosol] + 2 H+ [extracellular space] | several | 1.2.2.1 | WP_081843929.1 | -
L_LACD2: L-Lactate dehydrogenase (ubiquinone) | L-Lactate + Ubiquinone-8 => Pyruvate + Ubiquinol-8 | cytosol | 1.1.2.3 | ALANTH_RS00210 and ALANTH_RS00200 and ALANTH_RS00205 | -
L_LACD3: L-Lactate dehydrogenase (menaquinone) | L-Lactate + Menaquinone 8 => Menaquinol 8 + Pyruvate | cytosol | 1.1.2.3 | ALANTH_RS00210 and ALANTH_RS00200 and ALANTH_RS00205 | -
NADH10: NADH dehydrogenase (menaquinone-8 & 0 protons) | H+ + Menaquinone 8 + NADH => Menaquinol 8 + NAD+ | cytosol | - | ALANTH_RS00615 | -
NADH5: NADH dehydrogenase (ubiquinone-8 ) | H+ + NADH + Ubiquinone-8 => NAD+ + Ubiquinol-8 | cytosol | - | ALANTH_RS00615 or ALANTH_RS00940 | -
NADPHQR2: NADPH Quinone Reductase (Ubiquinone-8) | H+ + NADPH + Ubiquinone-8 => NADP+ + Ubiquinol-8 | cytosol | - | ALANTH_RS05355 | -
NADPHQR3: NADPH Quinone Reductase (Menaquinone-8) | H+ + Menaquinone 8 + NADPH => Menaquinol 8 + NADP+ | cytosol | - | ALANTH_RS05355 | -
TRDR: Thioredoxin reductase (NADPH) | H+ + NADPH + Oxidized thioredoxin => NADP+ + Reduced thioredoxin | cytosol | 1.8.1.9 | ALANTH_RS04470 or ALANTH_RS05250 or (ALANTH_RS04470 and trxA and ALANTH_RS00020 and trxB) | -
DMSOR2e: Dimethyl sulfoxide reductase (Demethylmenaquinol 8) | 2-Demethylmenaquinol 8 [cytosol] + Dimethyl sulfoxide [extracellular space] => 2-Demethylmenaquinone 8 [cytosol] + Dimethyl sulfide [extracellular space] + H2O [extracellular space] | several | - | - | -
NADH9: NADH dehydrogenase (demethylmenaquinone-8 & 0 protons) | 2-Demethylmenaquinone 8 + H+ + NADH => 2-Demethylmenaquinol 8 + NAD+ | cytosol | - | ALANTH_RS00615 | -
NADPHQR4: NADPH Quinone Reductase (2-Demethylmenaquinone-8) | 2-Demethylmenaquinone 8 + H+ + NADPH => 2-Demethylmenaquinol 8 + NADP+ | cytosol | - | ALANTH_RS05355 | -